Pyrimidine degradation in Dehalobacter CF

Genome GCF_000305815.1 (Clostridia); 4 of 7 orthologous groups present.

- PncA, Ureidoacrylate amidohydrolase (COG1335; EC 3.5.1.110): DCF50_RS12135 (WP_015044488.1, 175 aa)
  (1) (Z)-3-ureidoacrylate + H2O + H(+) = (Z)-3-aminoacrylate + NH4(+) + CO2. (2) (Z)-2-methylureidoacrylate + H2O + H(+) = (Z)-2-methylaminoacrylate + NH4(+) + CO2
- RidA, Enamine deaminase RidA (COG0251; EC 3.5.99.10): DCF50_RS09530 (WP_015043994.1, 249 aa)
  (1) 2-iminobutanoate + H2O = 2-oxobutanoate + NH4(+). (2) 2-iminopropanoate + H2O = pyruvate + NH4(+)
- NfnB, Malonic semialdehyde reductase (COG0778; EC 1.1.1.298): DCF50_RS04085 (WP_015045129.1, 189 aa), DCF50_RS06365 (WP_015043297.1, 171 aa), DCF50_RS12315 (WP_015044526.1, 176 aa)
  3-hydroxypropanoate + NADP(+) = 3-oxopropanoate + NADPH + H(+)
- RutF, NADH-flavin reductase (COG1853; EC 1.5.1.42): DCF50_RS04390 (WP_015042902.1, 170 aa), DCF50_RS04930 (WP_015043011.1, 220 aa)
  FMNH2 + NAD(+) = FMN + NADH + 2 H(+)
Not found in this genome: SsuD (COG2141), YdfG (COG4221), UraA (COG2233)
